4-amino-4-deoxy-alpha-L-arabinose undecaprenyl phosphate biosynthesis in Pantoea latae

Class: Glycolipid biosynthesis. Proteins placed by automatic annotation (unreviewed entries).

Sub-pathway: 4-amino-4-deoxy-alpha-L-arabinose undecaprenyl phosphate from UDP-4-deoxy-4-formamido-beta-L-arabinose and undecaprenyl phosphate
Step 1 of 2: undecaprenyl-phosphate 4-deoxy-4-formamido-L-arabinose transferase (EC 2.4.2.53). Genes: arnC (B2J69_08200, A0A1V9DLU1)
  UDP-4-deoxy-4-formamido-beta-L-arabinose + di-trans,octa-cis-undecaprenyl phosphate = 4-deoxy-4-formamido-alpha-L-arabinopyranosyl di-trans,octa-cis-undecaprenyl phosphate + UDP [RHEA:27722]
Step 2 of 2: 4-deoxy-4-formamido-L-arabinose-phosphoundecaprenol deformylase (EC 3.5.1.n3). Genes: arnD (B2J69_08190, A0A1V9DLQ0)
  4-deoxy-4-formamido-alpha-L-arabinopyranosyl di-trans,octa-cis-undecaprenyl phosphate + H2O = 4-amino-4-deoxy-alpha-L-arabinopyranosyl di-trans,octa-cis-undecaprenyl phosphate + formate [RHEA:27734]
